DNA replication in Chelydra serpentina

Class: Genetic information processing. Proteins placed by automatic annotation (unreviewed entries).

Member: ribonucleoside-diphosphate reductase (EC 1.17.4.1). Genes: ENSCSRG00000017322.1 (A0A8C3T4E9)
  a 2'-deoxyribonucleoside 5'-diphosphate + [thioredoxin]-disulfide + H2O = a ribonucleoside 5'-diphosphate + [thioredoxin]-dithiol [RHEA:23252]
Other members. Genes: RRM1 (G0U57_001191, A0A8T1S1M5)
